A KEGG organism pathway
Organism: Dyella telluris (Prokaryotes > Bacteria > other Gammaproteobacteria > Dyella)
Projected from a reference pathway through KEGG orthologs, so not all of it need apply to this organism.

Reaction sequence 1
1) L-Leucine <=> 4-Methyl-2-oxopentanoate. L-Leucine + 2-Oxoglutarate <=> 4-Methyl-2-oxopentanoate + L-Glutamate (R01090, EC 2.6.1.42). Catalysed by branched-chain amino acid aminotransferase: H8F01_10890, H8F01_12935.
2) 4-Methyl-2-oxopentanoate + Enzyme N6-(lipoyl)lysine => [Dihydrolipoyllysine-residue (2-methylpropanoyl)transferase] S-(3-methylbutanoyl)dihydrolipoyllysine. 4-Methyl-2-oxopentanoate + Thiamin diphosphate <=> 3-Methyl-1-hydroxybutyl-ThPP + CO2 (R07601, EC 1.2.4.4). Catalysed by 2-oxoisovalerate dehydrogenase E1 component subunit alpha: pdhA (H8F01_06515); 2-oxoisovalerate dehydrogenase E1 component subunit beta: H8F01_06520; 2-oxoisovalerate dehydrogenase E1 component: H8F01_16950. Then: 3-Methyl-1-hydroxybutyl-ThPP + Enzyme N6-(lipoyl)lysine <=> [Dihydrolipoyllysine-residue (2-methylpropanoyl)transferase] S-(3-methylbutanoyl)dihydrolipoyllysine + Thiamin diphosphate (R07602, EC 1.2.4.4). Catalysed by 2-oxoisovalerate dehydrogenase E1 component subunit alpha: pdhA; 2-oxoisovalerate dehydrogenase E1 component subunit beta: H8F01_06520; 2-oxoisovalerate dehydrogenase E1 component: H8F01_16950.
3) [Dihydrolipoyllysine-residue (2-methylpropanoyl)transferase] S-(3-methylbutanoyl)dihydrolipoyllysine => 3-Methylbutanoyl-CoA + Enzyme N6-(dihydrolipoyl)lysine. 3-Methylbutanoyl-CoA + Enzyme N6-(dihydrolipoyl)lysine <=> CoA + [Dihydrolipoyllysine-residue (2-methylpropanoyl)transferase] S-(3-methylbutanoyl)dihydrolipoyllysine (R04097, EC 2.3.1.168). Catalysed by 2-oxoisovalerate dehydrogenase E2 component (dihydrolipoyl transacylase): H8F01_06525.
4) Enzyme N6-(dihydrolipoyl)lysine => Enzyme N6-(lipoyl)lysine. Enzyme N6-(dihydrolipoyl)lysine + NAD+ <=> Enzyme N6-(lipoyl)lysine + NADH + H+ (R07618, EC 1.8.1.4). Catalysed by dihydrolipoyl dehydrogenase: lpdA (H8F01_12285), lpdA (H8F01_17745).
5) From the product of step 3: 3-Methylbutanoyl-CoA => 3-Methylcrotonyl-CoA. 3-Methylbutanoyl-CoA + FAD <=> 3-Methylcrotonyl-CoA + FADH2 (R04095, EC 1.3.8.4, 1.3.8.7). Catalysed by acyl-CoA dehydrogenase: H8F01_13910; isovaleryl-CoA dehydrogenase: H8F01_16325.
6) 3-Methylcrotonyl-CoA => 3-Methylglutaconyl-CoA. ATP + 3-Methylcrotonyl-CoA + HCO3- <=> ADP + Orthophosphate + 3-Methylglutaconyl-CoA (R04138, EC 6.4.1.4). Catalysed by 3-methylcrotonyl-CoA carboxylase alpha subunit: H8F01_16170; 3-methylcrotonyl-CoA carboxylase beta subunit: H8F01_16300.
7) 3-Methylglutaconyl-CoA <=> (S)-3-Hydroxy-3-methylglutaryl-CoA. (S)-3-Hydroxy-3-methylglutaryl-CoA <=> 3-Methylglutaconyl-CoA + H2O (R02085, EC 4.2.1.18). Catalysed by methylglutaconyl-CoA hydratase: H8F01_16185.
8) (S)-3-Hydroxy-3-methylglutaryl-CoA => Acetoacetate. (S)-3-Hydroxy-3-methylglutaryl-CoA <=> Acetyl-CoA + Acetoacetate (R01360, EC 4.1.3.4). Catalysed by hydroxymethylglutaryl-CoA lyase: H8F01_16155.

Further reactions
L-Leucine <=> 4-Methyl-2-oxopentanoate. L-Leucine + H2O + NAD+ <=> 4-Methyl-2-oxopentanoate + Ammonia + NADH + H+ (R01088, EC 1.4.1.9). Catalysed by leucine dehydrogenase: H8F01_16335.
3-Methyl-2-oxobutanoic acid + Thiamin diphosphate => 2-Methyl-1-hydroxypropyl-ThPP. 3-Methyl-2-oxobutanoic acid + Thiamin diphosphate <=> 2-Methyl-1-hydroxypropyl-ThPP + CO2 (R07599, EC 1.2.4.4). Catalysed by 2-oxoisovalerate dehydrogenase E1 component subunit alpha: pdhA; 2-oxoisovalerate dehydrogenase E1 component subunit beta: H8F01_06520; 2-oxoisovalerate dehydrogenase E1 component: H8F01_16950.
2-Methyl-1-hydroxypropyl-ThPP + Enzyme N6-(lipoyl)lysine <=> [Dihydrolipoyllysine-residue (2-methylpropanoyl)transferase] S-(2-methylpropanoyl)dihydrolipoyllysine + Thiamin diphosphate (R07600, EC 1.2.4.4). Catalysed by 2-oxoisovalerate dehydrogenase E1 component subunit alpha: pdhA; 2-oxoisovalerate dehydrogenase E1 component subunit beta: H8F01_06520; 2-oxoisovalerate dehydrogenase E1 component: H8F01_16950.
(S)-3-Methyl-2-oxopentanoic acid + Thiamin diphosphate => 2-Methyl-1-hydroxybutyl-ThPP. (S)-3-Methyl-2-oxopentanoic acid + Thiamin diphosphate <=> 2-Methyl-1-hydroxybutyl-ThPP + CO2 (R07603, EC 1.2.4.4). Catalysed by 2-oxoisovalerate dehydrogenase E1 component subunit alpha: pdhA; 2-oxoisovalerate dehydrogenase E1 component subunit beta: H8F01_06520; 2-oxoisovalerate dehydrogenase E1 component: H8F01_16950.
Enzyme N6-(lipoyl)lysine + 2-Methyl-1-hydroxybutyl-ThPP => [Dihydrolipoyllysine-residue (2-methylpropanoyl)transferase] S-(2-methylbutanoyl)dihydrolipoyllysine + Thiamin diphosphate. 2-Methyl-1-hydroxybutyl-ThPP + Enzyme N6-(lipoyl)lysine <=> [Dihydrolipoyllysine-residue (2-methylpropanoyl)transferase] S-(2-methylbutanoyl)dihydrolipoyllysine + Thiamin diphosphate (R07604, EC 1.2.4.4). Catalysed by 2-oxoisovalerate dehydrogenase E1 component subunit alpha: pdhA; 2-oxoisovalerate dehydrogenase E1 component subunit beta: H8F01_06520; 2-oxoisovalerate dehydrogenase E1 component: H8F01_16950.
[Dihydrolipoyllysine-residue (2-methylpropanoyl)transferase] S-(2-methylbutanoyl)dihydrolipoyllysine => (S)-2-Methylbutanoyl-CoA + Enzyme N6-(dihydrolipoyl)lysine. (S)-2-Methylbutanoyl-CoA + Enzyme N6-(dihydrolipoyl)lysine <=> CoA + [Dihydrolipoyllysine-residue (2-methylpropanoyl)transferase] S-(2-methylbutanoyl)dihydrolipoyllysine (R03174, EC 2.3.1.168). Catalysed by 2-oxoisovalerate dehydrogenase E2 component (dihydrolipoyl transacylase): H8F01_06525.
(S)-2-Methylbutanoyl-CoA => 2-Methylbut-2-enoyl-CoA. (S)-2-Methylbutanoyl-CoA + Acceptor <=> 2-Methylbut-2-enoyl-CoA + Reduced acceptor (R03172, EC 1.3.8.7). Catalysed by acyl-CoA dehydrogenase: H8F01_13910.
2-Methylbut-2-enoyl-CoA => (2S,3S)-3-Hydroxy-2-methylbutanoyl-CoA. (2S,3S)-3-Hydroxy-2-methylbutanoyl-CoA <=> 2-Methylbut-2-enoyl-CoA + H2O (R04204, EC 4.2.1.17). Catalysed by 3-hydroxyacyl-CoA dehydrogenase / enoyl-CoA hydratase / 3-hydroxybutyryl-CoA epimerase: H8F01_21575.
(2S,3S)-3-Hydroxy-2-methylbutanoyl-CoA <=> 2-Methylacetoacetyl-CoA. (2S,3S)-3-Hydroxy-2-methylbutanoyl-CoA + NAD+ <=> 2-Methylacetoacetyl-CoA + NADH + H+ (R04203, EC 1.1.1.35). Catalysed by 3-hydroxyacyl-CoA dehydrogenase / enoyl-CoA hydratase / 3-hydroxybutyryl-CoA epimerase: H8F01_21575.
2-Methylacetoacetyl-CoA => Propanoyl-CoA + Acetyl-CoA. Propanoyl-CoA + Acetyl-CoA <=> CoA + 2-Methylacetoacetyl-CoA (R00927, EC 2.3.1.16). Catalysed by acetyl-CoA acyltransferase: H8F01_19045.
Acetyl-CoA <=> Acetoacetyl-CoA. 2 Acetyl-CoA <=> CoA + Acetoacetyl-CoA (R00238, EC 2.3.1.16, 2.3.1.9). Catalysed by acetyl-CoA C-acetyltransferase: H8F01_10475, H8F01_16310, H8F01_19185; acetyl-CoA acyltransferase: H8F01_19045.
[Dihydrolipoyllysine-residue (2-methylpropanoyl)transferase] S-(2-methylpropanoyl)dihydrolipoyllysine => 2-Methylpropanoyl-CoA + Enzyme N6-(dihydrolipoyl)lysine. 2-Methylpropanoyl-CoA + Enzyme N6-(dihydrolipoyl)lysine <=> CoA + [Dihydrolipoyllysine-residue (2-methylpropanoyl)transferase] S-(2-methylpropanoyl)dihydrolipoyllysine (R02662, EC 2.3.1.168). Catalysed by 2-oxoisovalerate dehydrogenase E2 component (dihydrolipoyl transacylase): H8F01_06525.
2-Methylpropanoyl-CoA => 2-Methylprop-2-enoyl-CoA. 2-Methylpropanoyl-CoA + Acceptor <=> 2-Methylprop-2-enoyl-CoA + Reduced acceptor (R02661, EC 1.3.8.7). Catalysed by acyl-CoA dehydrogenase: H8F01_13910.
2-Methylprop-2-enoyl-CoA => (S)-3-Hydroxyisobutyryl-CoA. 2-Methylprop-2-enoyl-CoA + H2O <=> (S)-3-Hydroxyisobutyryl-CoA (R04224, EC 4.2.1.17). Catalysed by 3-hydroxyacyl-CoA dehydrogenase / enoyl-CoA hydratase / 3-hydroxybutyryl-CoA epimerase: H8F01_21575.
(S)-3-Hydroxyisobutyrate <=> (S)-Methylmalonate semialdehyde. (S)-3-Hydroxyisobutyrate + NAD+ <=> (S)-Methylmalonate semialdehyde + NADH + H+ (R05066, EC 1.1.1.31). Catalysed by 3-hydroxyisobutyrate dehydrogenase: H8F01_10535.
(S)-Methylmalonate semialdehyde => Methylmalonate. (S)-Methylmalonate semialdehyde + NAD+ + H2O <=> Methylmalonate + NADH + H+ (R03869, EC 1.2.1.3). Catalysed by aldehyde dehydrogenase (NAD+): H8F01_02015.
3-Methylcrotonyl-CoA <=> 3-Hydroxyisovaleryl-CoA. 3-Hydroxyisovaleryl-CoA <=> 3-Methylcrotonyl-CoA + H2O (R04137, EC 4.2.1.17). Catalysed by 3-hydroxyacyl-CoA dehydrogenase / enoyl-CoA hydratase / 3-hydroxybutyryl-CoA epimerase: H8F01_21575.
Acetoacetate <=> Acetoacetyl-CoA. Succinyl-CoA + Acetoacetate <=> Succinate + Acetoacetyl-CoA (R00410, EC 2.8.3.5). Catalysed by 3-oxoacid CoA-transferase: H8F01_14645.
L-Valine <=> 3-Methyl-2-oxobutanoic acid. L-Valine + 2-Oxoglutarate <=> 3-Methyl-2-oxobutanoic acid + L-Glutamate (R01214, EC 2.6.1.42). Catalysed by branched-chain amino acid aminotransferase: H8F01_10890, H8F01_12935.
L-Valine <=> 3-Methyl-2-oxobutanoic acid. L-Valine + H2O + NAD+ <=> 3-Methyl-2-oxobutanoic acid + Ammonia + NADH + H+ (R01434, EC 1.4.1.9). Catalysed by leucine dehydrogenase: H8F01_16335.
L-Isoleucine <=> (S)-3-Methyl-2-oxopentanoic acid. L-Isoleucine + 2-Oxoglutarate <=> (S)-3-Methyl-2-oxopentanoic acid + L-Glutamate (R02199, EC 2.6.1.42). Catalysed by branched-chain amino acid aminotransferase: H8F01_10890, H8F01_12935.
L-3-Aminoisobutanoate <=> (S)-Methylmalonate semialdehyde. L-3-Aminoisobutanoate + 2-Oxoglutarate <=> (S)-Methylmalonate semialdehyde + L-Glutamate (R04188, EC 2.6.1.22). Catalysed by 4-aminobutyrate aminotransferase / (S)-3-amino-2-methylpropionate transaminase / 5-aminovalerate transaminase: H8F01_15330.

The pathway described above: Valine, leucine and isoleucine degradation - Dyella telluris
KEGG pathway dtl00280
Class: Metabolism > Amino acid metabolism

Modules complete in this genome
Leucine degradation, leucine => acetoacetate + acetyl-CoA (M00036)
